Methionine biosynthesis in Chroococcidiopsis thermalis PCC 7203

Genome GCF_000317125.1 (Cyanobacteriota); 5 of 10 orthologous groups present.

- ThrA, Homoserine dehydrogenase (COG0460; EC 1.1.1.3): CHRO_RS04815 (WP_015153057.1, 470 aa)
- MET2, Homoserine O-acetyltransferase (COG2021; EC 2.3.1.31): CHRO_RS05520 (WP_015153197.1, 340 aa)
- MetH1, Methionine synthase I (cobalamin-dependent), methyltransferase domain (COG0646; EC 2.1.1.13): CHRO_RS10955 (WP_015154270.1, 1178 aa)
- MetH2, Methionine synthase I, cobalamin-binding domain (COG1410; EC 2.1.1.13): CHRO_RS10955 (WP_015154270.1, 1178 aa)
- MetK, S-adenosylmethionine synthetase (COG0192; EC 2.5.1.6): CHRO_RS12130 (WP_245570543.1, 408 aa), CHRO_RS26960 (WP_277871322.1, 448 aa)
Not found in this genome: MetA (COG1897), MetC (COG0626), MET17 (COG2873), MetE (COG0620), MetK2 (COG1812)
